Organism: Geodermatophilus poikilotrophus. Proteins placed by automatic annotation (unreviewed entries).

Sub-pathway: malonate and urea from uracil
Step 2 of 3: barbiturase (EC 3.5.2.1). Genes: SAMN04488546_3551 (A0A1I0GXQ4)
  barbiturate + H2O = 3-oxo-3-ureidopropanoate [RHEA:18653]

Pathway: uracil degradation via oxidative pathway (pyrimidine metabolism) in Geodermatophilus poikilotrophus.
